L-proline biosynthesis in Haloferax volcanii DS2

Class: Amino-acid biosynthesis. Proteins placed by automatic annotation (unreviewed entries).

Sub-pathway: L-glutamate 5-semialdehyde from L-glutamate
Step 1 of 2: glutamate 5-kinase (EC 2.7.2.11). Genes: proB (HVO_1371, D4GXS1)
  L-glutamate + ATP = L-glutamyl 5-phosphate + ADP [RHEA:14877]
Step 2 of 2: glutamate-5-semialdehyde dehydrogenase (EC 1.2.1.41). Genes: proA (HVO_1370, D4GXR9)
  L-glutamate 5-semialdehyde + phosphate + NADP(+) = L-glutamyl 5-phosphate + NADPH + H(+) [RHEA:19541]

Sub-pathway: L-proline from L-glutamate 5-semialdehyde
Step 1 of 1: pyrroline-5-carboxylate reductase (EC 1.5.1.2). Genes: proC (HVO_1372, D4GXS3)
  L-proline + NADP(+) = (S)-1-pyrroline-5-carboxylate + NADPH + 2 H(+) [RHEA:14109]
  L-proline + NAD(+) = (S)-1-pyrroline-5-carboxylate + NADH + 2 H(+) [RHEA:14105]
